Pathway: Fatty acid biosynthesis - Deinococcus rubellus
KEGG pathway drb00061
Organism: Deinococcus rubellus (Prokaryotes > Bacteria > Deinococcota > Deinococcus)
Projected from a reference pathway through KEGG orthologs, so not all of it need apply to this organism.
Class: Metabolism > Lipid metabolism

Fatty acid biosynthesis, elongation (module M00083, complete in this genome)
1) Acetyl-[acyl-carrier protein] + Malonyl-[acyl-carrier protein] => Acetoacetyl-[acp]. Acetyl-[acyl-carrier protein] + Malonyl-[acyl-carrier protein] <=> Acetoacetyl-[acp] + CO2 + Acyl-carrier protein (R04355, EC 2.3.1.179). Catalysed by 3-oxoacyl-[acyl-carrier-protein] synthase II: fabF (N0D28_06080).
2) Acetoacetyl-[acp] <=> (3R)-3-Hydroxybutanoyl-[acyl-carrier protein]. (3R)-3-Hydroxybutanoyl-[acyl-carrier protein] + NADP+ <=> Acetoacetyl-[acp] + NADPH + H+ (R04533, EC 1.1.1.100). Catalysed by 3-oxoacyl-[acyl-carrier protein] reductase: N0D28_04035, fabG (N0D28_06070).
3) (3R)-3-Hydroxybutanoyl-[acyl-carrier protein] <=> But-2-enoyl-[acyl-carrier protein]. (3R)-3-Hydroxybutanoyl-[acyl-carrier protein] <=> But-2-enoyl-[acyl-carrier protein] + H2O (R04428, EC 4.2.1.59). Catalysed by 3-hydroxyacyl-[acyl-carrier-protein] dehydratase: fabZ (N0D28_00225).
4) But-2-enoyl-[acyl-carrier protein] <=> Butyryl-[acp]. Butyryl-[acp] + NAD+ <=> But-2-enoyl-[acyl-carrier protein] + NADH + H+ (R04429, EC 1.3.1.9). Catalysed by enoyl-[acyl-carrier protein] reductase I: N0D28_00835. Alternatively: Butyryl-[acp] + NADP+ <=> But-2-enoyl-[acyl-carrier protein] + NADPH + H+ (R04430, EC 1.3.1.10). Catalysed by enoyl-[acyl-carrier protein] reductase I: N0D28_00835.
5) Butyryl-[acp] + Malonyl-[acyl-carrier protein] => 3-Oxohexanoyl-[acp]. Butyryl-[acp] + Malonyl-[acyl-carrier protein] <=> 3-Oxohexanoyl-[acp] + CO2 + Acyl-carrier protein (R04952, EC 2.3.1.179). Catalysed by 3-oxoacyl-[acyl-carrier-protein] synthase II: fabF.
6) 3-Oxohexanoyl-[acp] <=> (3R)-3-Hydroxyhexanoyl-[acyl-carrier protein]. (3R)-3-Hydroxyhexanoyl-[acyl-carrier protein] + NADP+ <=> 3-Oxohexanoyl-[acp] + NADPH + H+ (R04953, EC 1.1.1.100). Catalysed by 3-oxoacyl-[acyl-carrier protein] reductase: N0D28_04035, fabG.
7) (3R)-3-Hydroxyhexanoyl-[acyl-carrier protein] <=> trans-Hex-2-enoyl-[acp]. (3R)-3-Hydroxyhexanoyl-[acyl-carrier protein] <=> trans-Hex-2-enoyl-[acp] + H2O (R04954, EC 4.2.1.59). Catalysed by 3-hydroxyacyl-[acyl-carrier-protein] dehydratase: fabZ.
8) trans-Hex-2-enoyl-[acp] <=> Hexanoyl-[acp]. Hexanoyl-[acp] + NAD+ <=> trans-Hex-2-enoyl-[acp] + NADH + H+ (R04955, EC 1.3.1.9). Catalysed by enoyl-[acyl-carrier protein] reductase I: N0D28_00835. Alternatively: Hexanoyl-[acp] + NADP+ <=> trans-Hex-2-enoyl-[acp] + NADPH + H+ (R04956, EC 1.3.1.10). Catalysed by enoyl-[acyl-carrier protein] reductase I: N0D28_00835.
9) Hexanoyl-[acp] + Malonyl-[acyl-carrier protein] => 3-Oxooctanoyl-[acp]. Hexanoyl-[acp] + Malonyl-[acyl-carrier protein] <=> 3-Oxooctanoyl-[acp] + CO2 + Acyl-carrier protein (R04957, EC 2.3.1.179). Catalysed by 3-oxoacyl-[acyl-carrier-protein] synthase II: fabF.
10) 3-Oxooctanoyl-[acp] <=> (3R)-3-Hydroxyoctanoyl-[acyl-carrier protein]. (3R)-3-Hydroxyoctanoyl-[acyl-carrier protein] + NADP+ <=> 3-Oxooctanoyl-[acp] + NADPH + H+ (R04536, EC 1.1.1.100). Catalysed by 3-oxoacyl-[acyl-carrier protein] reductase: N0D28_04035, fabG.
11) (3R)-3-Hydroxyoctanoyl-[acyl-carrier protein] <=> trans-Oct-2-enoyl-[acp]. (3R)-3-Hydroxyoctanoyl-[acyl-carrier protein] <=> trans-Oct-2-enoyl-[acp] + H2O (R04537, EC 4.2.1.59). Catalysed by 3-hydroxyacyl-[acyl-carrier-protein] dehydratase: fabZ.
12) trans-Oct-2-enoyl-[acp] <=> Octanoyl-[acp]. Octanoyl-[acp] + NAD+ <=> trans-Oct-2-enoyl-[acp] + NADH + H+ (R04958, EC 1.3.1.9). Catalysed by enoyl-[acyl-carrier protein] reductase I: N0D28_00835. Alternatively: Octanoyl-[acp] + NADP+ <=> trans-Oct-2-enoyl-[acp] + NADPH + H+ (R04959, EC 1.3.1.10). Catalysed by enoyl-[acyl-carrier protein] reductase I: N0D28_00835.
13) Octanoyl-[acp] + Malonyl-[acyl-carrier protein] => 3-Oxodecanoyl-[acp]. Octanoyl-[acp] + Malonyl-[acyl-carrier protein] <=> 3-Oxodecanoyl-[acp] + CO2 + Acyl-carrier protein (R04960, EC 2.3.1.179). Catalysed by 3-oxoacyl-[acyl-carrier-protein] synthase II: fabF.
14) 3-Oxodecanoyl-[acp] <=> (3R)-3-Hydroxydecanoyl-[acyl-carrier protein]. (3R)-3-Hydroxydecanoyl-[acyl-carrier protein] + NADP+ <=> 3-Oxodecanoyl-[acp] + NADPH (R04534, EC 1.1.1.100). Catalysed by 3-oxoacyl-[acyl-carrier protein] reductase: N0D28_04035, fabG.
15) (3R)-3-Hydroxydecanoyl-[acyl-carrier protein] <=> trans-Dec-2-enoyl-[acp]. (3R)-3-Hydroxydecanoyl-[acyl-carrier protein] <=> trans-Dec-2-enoyl-[acp] + H2O (R04535, EC 4.2.1.59). Catalysed by 3-hydroxyacyl-[acyl-carrier-protein] dehydratase: fabZ.
16) trans-Dec-2-enoyl-[acp] <=> Decanoyl-[acp]. Decanoyl-[acp] + NAD+ <=> trans-Dec-2-enoyl-[acp] + NADH + H+ (R04961, EC 1.3.1.9). Catalysed by enoyl-[acyl-carrier protein] reductase I: N0D28_00835. Alternatively: Decanoyl-[acp] + NADP+ <=> trans-Dec-2-enoyl-[acp] + NADPH + H+ (R04962, EC 1.3.1.10). Catalysed by enoyl-[acyl-carrier protein] reductase I: N0D28_00835.
17) Decanoyl-[acp] + Malonyl-[acyl-carrier protein] => 3-Oxododecanoyl-[acp]. Decanoyl-[acp] + Malonyl-[acyl-carrier protein] <=> 3-Oxododecanoyl-[acp] + CO2 + Acyl-carrier protein (R04963, EC 2.3.1.179). Catalysed by 3-oxoacyl-[acyl-carrier-protein] synthase II: fabF.
18) 3-Oxododecanoyl-[acp] <=> (3R)-3-Hydroxydodecanoyl-[acyl-carrier protein]. (3R)-3-Hydroxydodecanoyl-[acyl-carrier protein] + NADP+ <=> 3-Oxododecanoyl-[acp] + NADPH + H+ (R04964, EC 1.1.1.100). Catalysed by 3-oxoacyl-[acyl-carrier protein] reductase: N0D28_04035, fabG.
19) (3R)-3-Hydroxydodecanoyl-[acyl-carrier protein] <=> trans-Dodec-2-enoyl-[acp]. (3R)-3-Hydroxydodecanoyl-[acyl-carrier protein] <=> trans-Dodec-2-enoyl-[acp] + H2O (R04965, EC 4.2.1.59). Catalysed by 3-hydroxyacyl-[acyl-carrier-protein] dehydratase: fabZ.
20) trans-Dodec-2-enoyl-[acp] <=> Dodecanoyl-[acyl-carrier protein]. Dodecanoyl-[acyl-carrier protein] + NAD+ <=> trans-Dodec-2-enoyl-[acp] + NADH + H+ (R04724, EC 1.3.1.9). Catalysed by enoyl-[acyl-carrier protein] reductase I: N0D28_00835. Alternatively: Dodecanoyl-[acyl-carrier protein] + NADP+ <=> trans-Dodec-2-enoyl-[acp] + NADPH + H+ (R04725, EC 1.3.1.10). Catalysed by enoyl-[acyl-carrier protein] reductase I: N0D28_00835.
21) Dodecanoyl-[acyl-carrier protein] + Malonyl-[acyl-carrier protein] => 3-Oxotetradecanoyl-[acp]. Dodecanoyl-[acyl-carrier protein] + Malonyl-[acyl-carrier protein] <=> 3-Oxotetradecanoyl-[acp] + CO2 + Acyl-carrier protein (R04726, EC 2.3.1.179). Catalysed by 3-oxoacyl-[acyl-carrier-protein] synthase II: fabF.
22) 3-Oxotetradecanoyl-[acp] <=> (3R)-3-Hydroxytetradecanoyl-[acyl-carrier protein]. (3R)-3-Hydroxytetradecanoyl-[acyl-carrier protein] + NADP+ <=> 3-Oxotetradecanoyl-[acp] + NADPH + H+ (R04566, EC 1.1.1.100). Catalysed by 3-oxoacyl-[acyl-carrier protein] reductase: N0D28_04035, fabG.
23) (3R)-3-Hydroxytetradecanoyl-[acyl-carrier protein] <=> trans-Tetradec-2-enoyl-[acp]. (3R)-3-Hydroxytetradecanoyl-[acyl-carrier protein] <=> trans-Tetradec-2-enoyl-[acp] + H2O (R04568, EC 4.2.1.59). Catalysed by 3-hydroxyacyl-[acyl-carrier-protein] dehydratase: fabZ.
24) trans-Tetradec-2-enoyl-[acp] <=> Tetradecanoyl-[acp]. Tetradecanoyl-[acp] + NAD+ <=> trans-Tetradec-2-enoyl-[acp] + NADH + H+ (R04966, EC 1.3.1.9). Catalysed by enoyl-[acyl-carrier protein] reductase I: N0D28_00835. Alternatively: Tetradecanoyl-[acp] + NADP+ <=> trans-Tetradec-2-enoyl-[acp] + NADPH + H+ (R04967, EC 1.3.1.10). Catalysed by enoyl-[acyl-carrier protein] reductase I: N0D28_00835.
25) Tetradecanoyl-[acp] + Malonyl-[acyl-carrier protein] => 3-Oxohexadecanoyl-[acp]. Tetradecanoyl-[acp] + Malonyl-[acyl-carrier protein] <=> 3-Oxohexadecanoyl-[acp] + CO2 + Acyl-carrier protein (R04968, EC 2.3.1.179). Catalysed by 3-oxoacyl-[acyl-carrier-protein] synthase II: fabF.
26) 3-Oxohexadecanoyl-[acp] <=> (3R)-3-Hydroxypalmitoyl-[acyl-carrier protein]. (3R)-3-Hydroxypalmitoyl-[acyl-carrier protein] + NADP+ <=> 3-Oxohexadecanoyl-[acp] + NADPH + H+ (R04543, EC 1.1.1.100). Catalysed by 3-oxoacyl-[acyl-carrier protein] reductase: N0D28_04035, fabG.
27) (3R)-3-Hydroxypalmitoyl-[acyl-carrier protein] <=> trans-Hexadec-2-enoyl-[acp]. (3R)-3-Hydroxypalmitoyl-[acyl-carrier protein] <=> trans-Hexadec-2-enoyl-[acp] + H2O (R04544, EC 4.2.1.59). Catalysed by 3-hydroxyacyl-[acyl-carrier-protein] dehydratase: fabZ.
28) trans-Hexadec-2-enoyl-[acp] <=> Hexadecanoyl-[acp]. Hexadecanoyl-[acp] + NAD+ <=> trans-Hexadec-2-enoyl-[acp] + NADH + H+ (R04969, EC 1.3.1.9). Catalysed by enoyl-[acyl-carrier protein] reductase I: N0D28_00835. Alternatively: Hexadecanoyl-[acp] + NADP+ <=> trans-Hexadec-2-enoyl-[acp] + NADPH + H+ (R04970, EC 1.3.1.10). Catalysed by enoyl-[acyl-carrier protein] reductase I: N0D28_00835.

Fatty acid biosynthesis, initiation (module M00082, complete in this genome)
1) Acetyl-CoA <=> Malonyl-CoA. ATP + Acetyl-CoA + HCO3- <=> ADP + Orthophosphate + Malonyl-CoA (R00742, EC 6.4.1.2). Catalysed by acetyl-CoA carboxylase, biotin carboxylase subunit: accC (N0D28_10865); acetyl-CoA carboxylase carboxyl transferase subunit alpha: N0D28_01905; acetyl-CoA carboxylase carboxyl transferase subunit beta: accD (N0D28_01900); acetyl-CoA carboxylase biotin carboxyl carrier protein: accB (N0D28_10870).
2) Malonyl-CoA => Malonyl-[acyl-carrier protein]. Malonyl-CoA + Acyl-carrier protein <=> CoA + Malonyl-[acyl-carrier protein] (R01626, EC 2.3.1.39). Catalysed by [acyl-carrier-protein] S-malonyltransferase: fabD (N0D28_06060).
3) From the substrate of step 1: Acetyl-CoA => Acetyl-[acyl-carrier protein]. Reaction R01624. No gene is listed for this step.
4) Acetyl-[acyl-carrier protein] + Malonyl-[acyl-carrier protein] => Acetoacetyl-[acp]. Reaction R04355 (fabF), as in step 1 of module M00083.
  Alternative to steps 3-4: Acetyl-CoA + Malonyl-[acyl-carrier protein] => Acetoacetyl-[acp]. Acetyl-CoA + Malonyl-[acyl-carrier protein] <=> Acetoacetyl-[acp] + CoA + CO2 (R10707, EC 2.3.1.180). Catalysed by 3-oxoacyl-[acyl-carrier-protein] synthase III: N0D28_06055, N0D28_12140.

Further reactions
  Hexadecanoic acid => Palmitoyl-CoA. ATP + Hexadecanoic acid + CoA <=> AMP + Palmitoyl-CoA + Diphosphate (R01280, EC 6.2.1.3). Catalysed by long-chain-fatty-acid---CoA ligase: N0D28_02085.
  Acyl-[acyl-carrier protein] + Malonyl-[acyl-carrier protein] => 3-Oxoacyl-[acyl-carrier protein]. Acyl-[acyl-carrier protein] + Malonyl-[acyl-carrier protein] <=> 3-Oxoacyl-[acyl-carrier protein] + CO2 + Acyl-carrier protein (R02768, EC 2.3.1.179). Catalysed by 3-oxoacyl-[acyl-carrier-protein] synthase II: fabF.
  3-Oxoacyl-[acyl-carrier protein] <=> (3R)-3-Hydroxyacyl-[acyl-carrier protein]. (3R)-3-Hydroxyacyl-[acyl-carrier protein] + NADP+ <=> 3-Oxoacyl-[acyl-carrier protein] + NADPH + H+ (R02767, EC 1.1.1.100). Catalysed by 3-oxoacyl-[acyl-carrier protein] reductase: N0D28_04035, fabG.
  (3R)-3-Hydroxyacyl-[acyl-carrier protein] <=> trans-2,3-Dehydroacyl-[acyl-carrier protein]. (3R)-3-Hydroxyacyl-[acyl-carrier protein] <=> trans-2,3-Dehydroacyl-[acyl-carrier protein] + H2O (R10208, EC 4.2.1.59). Catalysed by 3-hydroxyacyl-[acyl-carrier-protein] dehydratase: fabZ.
  trans-2,3-Dehydroacyl-[acyl-carrier protein] <=> Acyl-[acyl-carrier protein]. Acyl-[acyl-carrier protein] + NAD+ <=> trans-2,3-Dehydroacyl-[acyl-carrier protein] + NADH + H+ (R01403, EC 1.3.1.9). Catalysed by enoyl-[acyl-carrier protein] reductase I: N0D28_00835.
  trans-2,3-Dehydroacyl-[acyl-carrier protein] <=> Acyl-[acyl-carrier protein]. Acyl-[acyl-carrier protein] + NADP+ <=> trans-2,3-Dehydroacyl-[acyl-carrier protein] + NADPH + H+ (R01404, EC 1.3.1.10). Catalysed by enoyl-[acyl-carrier protein] reductase I: N0D28_00835.
  Hexadecanoyl-[acp] + Malonyl-[acyl-carrier protein] => 3-Oxostearoyl-[acp]. Hexadecanoyl-[acp] + Malonyl-[acyl-carrier protein] <=> 3-Oxostearoyl-[acp] + Acyl-carrier protein + CO2 (R07762, EC 2.3.1.179). Catalysed by 3-oxoacyl-[acyl-carrier-protein] synthase II: fabF.
  3-Oxostearoyl-[acp] <=> (3R)-3-Hydroxyoctadecanoyl-[acyl-carrier protein]. 3-Oxostearoyl-[acp] + NADPH + H+ <=> (3R)-3-Hydroxyoctadecanoyl-[acyl-carrier protein] + NADP+ (R07763, EC 1.1.1.100). Catalysed by 3-oxoacyl-[acyl-carrier protein] reductase: N0D28_04035, fabG.
  (3R)-3-Hydroxyoctadecanoyl-[acyl-carrier protein] <=> (2E)-Octadecenoyl-[acp]. (3R)-3-Hydroxyoctadecanoyl-[acyl-carrier protein] <=> (2E)-Octadecenoyl-[acp] + H2O (R07764, EC 2.3.1.-, 4.2.1.-). Catalysed by 3-hydroxyacyl-[acyl-carrier-protein] dehydratase: fabZ.
  (2E)-Octadecenoyl-[acp] <=> Octadecanoyl-[acyl-carrier protein]. (2E)-Octadecenoyl-[acp] + NADH + H+ <=> Octadecanoyl-[acyl-carrier protein] + NAD+ (R07765, EC 1.3.1.9). Catalysed by enoyl-[acyl-carrier protein] reductase I: N0D28_00835.
  Octadecanoyl-[acyl-carrier protein] => Oleoyl-[acyl-carrier protein]. Octadecanoyl-[acyl-carrier protein] + 2 Reduced ferredoxin + Oxygen + 2 H+ <=> Oleoyl-[acyl-carrier protein] + 2 Oxidized ferredoxin + 2 H2O (R03370, EC 1.14.19.2). Catalysed by acyl-[acyl-carrier protein] desaturase: N0D28_00915.
  Hexadecanoyl-[acp] => Hexadecenoyl-[acyl-carrier protein]. Hexadecanoyl-[acp] + 2 Reduced ferredoxin + Oxygen + 2 H+ <=> Hexadecenoyl-[acyl-carrier protein] + 2 Oxidized ferredoxin + 2 H2O (R08161, EC 1.14.19.2). Catalysed by acyl-[acyl-carrier protein] desaturase: N0D28_00915.
  Long-chain fatty acid => Long-chain acyl-CoA. ATP + Long-chain fatty acid + CoA <=> AMP + Diphosphate + Long-chain acyl-CoA (R00390, EC 6.2.1.3). Catalysed by long-chain-fatty-acid---CoA ligase: N0D28_02085.

Other genes on the map
  acpP (N0D28_06075): acyl carrier protein [K02078]

Modules complete in this genome
  beta-Oxidation, acyl-CoA synthesis (M00086)
  Fatty acid biosynthesis, initiation (M00082)
  Fatty acid biosynthesis, elongation (M00083)
